Riboflavin biosynthesis in Aquimarina amphilecti

Class: Cofactor biosynthesis. Proteins placed by automatic annotation (unreviewed entries).

Sub-pathway: 2-hydroxy-3-oxobutyl phosphate from D-ribulose 5-phosphate
Step 1 of 1: 3,4-dihydroxy-2-butanone-4-phosphate synthase (EC 4.1.99.12). Genes: ribB (SAMN04487910_0093, A0A1H7FI01), ribB (SAMN04487910_2728, A0A1H7QY48)
  D-ribulose 5-phosphate = (2S)-2-hydroxy-3-oxobutyl phosphate + formate + H(+) [RHEA:18457]

Sub-pathway: 5-amino-6-(D-ribitylamino)uracil from GTP
Step 2 of 4: diaminohydroxyphosphoribosylaminopyrimidine deaminase (EC 3.5.4.26); 5-amino-6-(5-phosphoribosylamino)uracil reductase (EC 1.1.1.193). Genes: SAMN04487910_4159 (A0A1H7VRZ7)
  2,5-diamino-6-hydroxy-4-(5-phosphoribosylamino)-pyrimidine + H2O + H(+) = 5-amino-6-(5-phospho-D-ribosylamino)uracil + NH4(+) [RHEA:21868]
  5-amino-6-(5-phospho-D-ribitylamino)uracil + NADP(+) = 5-amino-6-(5-phospho-D-ribosylamino)uracil + NADPH + H(+) [RHEA:17845]

Sub-pathway: riboflavin from 2-hydroxy-3-oxobutyl phosphate and 5-amino-6-(D-ribitylamino)uracil
Step 1 of 2: 6,7-dimethyl-8-ribityllumazine synthase (EC 2.5.1.78). Genes: ribH (SAMN04487910_3504, A0A1H7TMF5)
  (2S)-2-hydroxy-3-oxobutyl phosphate + 5-amino-6-(D-ribitylamino)uracil = 6,7-dimethyl-8-(1-D-ribityl)lumazine + phosphate + 2 H2O + H(+) [RHEA:26152]
